Organism: Setaria italica
Source: SetariaCyc table of 20230103 (computationally predicted pathway/genome database)

Reactions in order:
1. GMP + H2O => guanosine + phosphate (EC 3.1.3.5)
   enzyme: 5'-nucleotidase, encoded by Seita.2G210600, Seita.2G077700, Seita.6G047900, Seita.9G154600, Seita.9G072800, Seita.5G061600, Seita.5G290800
2. guanosine + H2O => D-ribofuranose + guanine (EC 3.2.2.1)
   enzyme: purine nucleosidase, encoded by Seita.2G133200
3. H+ + H2O + guanine => xanthine + ammonium (EC 3.5.4.3)
   enzyme: guanine deaminase, encoded by Seita.9G022400, Seita.2G095900, Seita.2G095700
4. xanthine + NAD+ + H2O <=> urate + NADH + H+ (EC 1.17.1.4)
   enzyme: xanthine:NAD+ oxidoreductase, encoded by Seita.9G353200, Seita.8G116000

Genes (13): Seita.2G210600, Seita.2G077700, Seita.6G047900, Seita.9G154600, Seita.9G072800, Seita.5G061600, Seita.5G290800, Seita.2G133200, Seita.9G022400, Seita.2G095900, Seita.2G095700, Seita.9G353200, Seita.8G116000

This is the pathway guanosine nucleotides degradation II

Identifier: PWY-6606
Pathway class: Guanosine Nucleotide Degradation
Part of: superpathway of guanosine nucleotides degradation (plants)
Evidence in the reference record: computational

Summary (from the reference record of this pathway):
General Background The distinction between nucleoside degradation and salvage is not always straight forward. A general rule is that degradation pathways start with the nucleotide forms and convert them to simpler forms, eventually leading to complete mineralization, while salvage pathways start with either the nucleoside or the free base form, and convert those to the nucleotide forms. Nucleotide recycling is achieved by a combination of both types - a nucleotide is partially degraded via a degradation pathway, but the products are shuttled into a salvage pathway rather then towrds complete mineralization. About This Pathway In most plants, purine nucleotides are completely degraded to CO2 and ammonia via the ureides S-allantoin and allantoate. This degradation proceeds via the intermediates xanthine and urate. The initial step of GMP degradation in this pathway is the conversion of GMP to guanosine, which can be degraded to xanthine via guanine. The enzyme that converts guanosine to guanine, guanosine deaminase, has been reported in fungi [PMID 7551735] and green plants. A different route from guanosine to xanthine is described in guanosine nucleotides degradation I. xanthine is converted to urate by xanthine dehydrogenase [PMID 14726515], and the latter is converted to S-allantoin as described in urate degradation to allantoin. This plant/fungal pathway is very similar to that found in mammals. However, mammals do not have the enzyme guanosine deaminase (EC 3.5.4.15) and instead use purine nucleoside phosphorylase (EC 2.4.2.1) [PMID 14725335] (see pathway guanosine nucleotides degradation III).
